Organism: Enterobacillus tribolii. Proteins placed by automatic annotation (unreviewed entries).

Sub-pathway: L-leucine from 3-methyl-2-oxobutanoate
Step 1 of 4: 2-isopropylmalate synthase (EC 2.3.3.13). Genes: leuA (C8D90_102315, A0A370R1P5)
  3-methyl-2-oxobutanoate + acetyl-CoA + H2O = (2S)-2-isopropylmalate + CoA + H(+) [RHEA:21524]
Step 2 of 4: 3-isopropylmalate dehydratase (EC 4.2.1.33). Genes: leuD (C8D90_11056, A0A370QEI8), leuC (C8D90_11055, A0A370QEL6), leuC (C8D90_102313, A0A370R1M7), leuD (C8D90_102312, A0A370R1P0)
  (2R,3S)-3-isopropylmalate = (2S)-2-isopropylmalate [RHEA:32287]
Step 3 of 4: 3-isopropylmalate dehydrogenase (EC 1.1.1.85). Genes: leuB (C8D90_102314, A0A370R1M8)
  (2R,3S)-3-isopropylmalate + NAD(+) = 4-methyl-2-oxopentanoate + CO2 + NADH [RHEA:32271]
Step 4 of 4: branched-chain-amino-acid transaminase (EC 2.6.1.42). Genes: ilvE (C8D90_1129, A0A370Q9L9)
  L-leucine + 2-oxoglutarate = 4-methyl-2-oxopentanoate + L-glutamate [RHEA:18321]
  L-valine + 2-oxoglutarate = 3-methyl-2-oxobutanoate + L-glutamate [RHEA:24813]
  L-isoleucine + 2-oxoglutarate = (S)-3-methyl-2-oxopentanoate + L-glutamate [RHEA:24801]

Pathway: L-leucine biosynthesis (amino-acid biosynthesis) in Enterobacillus tribolii.
